Organism: Pelodictyon phaeoclathratiforme BU-1. Proteins placed by automatic annotation (unreviewed entries).

Member: phosphoenolpyruvate carboxykinase (GTP) (EC 4.1.1.32). Genes: pckG (Ppha_0050, B4SAN8)
  oxaloacetate + GTP = phosphoenolpyruvate + GDP + CO2 [RHEA:10388]
Member: glucose-6-phosphate isomerase (EC 5.3.1.9). Genes: pgi (Ppha_1515, B4SA68)
  alpha-D-glucose 6-phosphate = beta-D-fructose 6-phosphate [RHEA:11816]

Pathway: gluconeogenesis (carbohydrate biosynthesis) in Pelodictyon phaeoclathratiforme BU-1.
